RNA processing > organelle machinery > post-transcriptional gene expression regulation > mitochondrial transcript stability factor (MTSF1)
Lactuca sativa, MapMan bin assignment (PLAZA 5.0)

Identifier: 16.11.5.7
Parent bin: RNA processing > organelle machinery > post-transcriptional gene expression regulation

Genes assigned to this bin (1):
- Lsat_1_v5_gn_1_71561
